Organism: Brevibacterium sanguinis. Proteins placed by automatic annotation (unreviewed entries).

Member: glucose-1-phosphate adenylyltransferase (EC 2.7.7.27). Genes: glgC (DFO65_11451, A0A366IEF0)
  alpha-D-glucose 1-phosphate + ATP + H(+) = ADP-alpha-D-glucose + diphosphate [RHEA:12120]
Member: starch synthase (EC 2.4.1.21). Genes: glgA (DFO65_11452, A0A366IGV8)
  [(1->4)-alpha-D-glucosyl](n) + ADP-alpha-D-glucose = [(1->4)-alpha-D-glucosyl](n+1) + ADP + H(+) [RHEA:18189]
Member: maltokinase (EC 2.7.1.175). Genes: DFO65_11412 (A0A366IFN7), glgB (DFO65_102181, A0A366IPV5)
  D-maltose + ATP = alpha-maltose 1-phosphate + ADP + H(+) [RHEA:31915]

Pathway: glycogen biosynthesis (glycan biosynthesis) in Brevibacterium sanguinis.
